# Cyanoamino acid metabolism - Anser brachyrhynchus (Pink-footed goose)
KEGG pathway abrc00460
Organism: Anser brachyrhynchus (Pink-footed goose)
The steps and any description are KEGG's general ones. This genome's genes are matched to them by orthology.
Only part of this genome's gene assignments is listed here.
Class: Metabolism > Metabolism of other amino acids

[Reactions]
L-Asparagine => L-Aspartate. L-Asparagine + H2O <=> L-Aspartate + Ammonia (R00485, EC 3.5.1.1). Catalysed by L-asparaginase / beta-aspartyl-peptidase: ASRGL1 (308191565).
3-Cyano-L-alanine => gamma-Glutamyl-beta-cyanoalanine. 3-Cyano-L-alanine + L-Glutamate <=> gamma-Glutamyl-beta-cyanoalanine + H2O (R03970, EC 2.3.2.2). Catalysed by gamma-glutamyltranspeptidase / glutathione hydrolase / leukotriene-C4 hydrolase: GGT5 (308179600), GGT1 (308179605).
3-Aminopropiononitrile => gamma-Glutamyl-beta-aminopropiononitrile. 3-Aminopropiononitrile + L-Glutamate <=> gamma-Glutamyl-beta-aminopropiononitrile + H2O (R03971, EC 2.3.2.2). Catalysed by gamma-glutamyltranspeptidase / glutathione hydrolase / leukotriene-C4 hydrolase: GGT5, GGT1.
